L-proline biosynthesis in Sphingomonas ginkgonis

Class: Amino-acid biosynthesis. Proteins placed by automatic annotation (unreviewed entries).

Sub-pathway: L-glutamate 5-semialdehyde from L-glutamate
Step 1 of 2: glutamate 5-kinase (EC 2.7.2.11). Genes: proB (HMF7854_00815, A0A3R9WNB9)
  L-glutamate + ATP = L-glutamyl 5-phosphate + ADP [RHEA:14877]
Step 2 of 2: glutamate-5-semialdehyde dehydrogenase (EC 1.2.1.41). Genes: proA (HMF7854_00810, A0A3R9YKD6)
  L-glutamate 5-semialdehyde + phosphate + NADP(+) = L-glutamyl 5-phosphate + NADPH + H(+) [RHEA:19541]

Sub-pathway: L-proline from L-glutamate 5-semialdehyde
Step 1 of 1: pyrroline-5-carboxylate reductase (EC 1.5.1.2). Genes: proC (HMF7854_06990, A0A3R9YM46)
  L-proline + NAD(+) = (S)-1-pyrroline-5-carboxylate + NADH + 2 H(+) [RHEA:14105]
  L-proline + NADP(+) = (S)-1-pyrroline-5-carboxylate + NADPH + 2 H(+) [RHEA:14109]
